MapMan bin: Protein homeostasis > ubiquitin-proteasome system > N-degron pathways > Arg/N-degron pathway > Arg/N-recognin activities > type-II-residues E3 ubiquitin ligase (PRT1)
Species: Vanilla planifolia
Database: MapMan bin assignment (PLAZA 5.0)
Identifier: 19.2.1.2.2.2
Parent bin: Protein homeostasis > ubiquitin-proteasome system > N-degron pathways > Arg/N-degron pathway > Arg/N-recognin activities

Genes assigned to this bin (1):
- HPP92_012644
